S-adenosyl-L-methionine biosynthesis in Paraburkholderia steynii

Class: Amino-acid biosynthesis. Proteins placed by automatic annotation (unreviewed entries).

Sub-pathway: S-adenosyl-L-methionine from L-methionine
Step 1 of 1: methionine adenosyltransferase (EC 2.5.1.6). Genes: metK (BZM27_22205, A0A4R0XA90), metK (SAMN04487926_15214, A0A7Z7FQV3)
  L-methionine + ATP + H2O = S-adenosyl-L-methionine + phosphate + diphosphate [RHEA:21080]
